Mitosis

Organism: Oryza barthii
Source: Plant Reactome R-OBA-9640713; GO: mitotic cell cycle (GO:0000278)

Inferred computationally, by protein orthology, from the curated rice pathway; names of forms and residue numbers follow that pathway's proteins.

Parent pathway: Cell cycle
Child pathways:
- G1 phase (followed by: G1/S transition)
- G1/S transition (followed by: S phase)
- S phase

Members (sub-pathways included) (61): MCM7, OBART01G06650, OBART01G09350, OBART01G09650, OBART01G18810, OBART01G26520, OBART01G26740, OBART01G37740, OBART01G38610, OBART02G01790, OBART02G19430, OBART02G33540, OBART02G34400, OBART02G35980, OBART02G36480, OBART02G38110, OBART03G02280, OBART03G02980, OBART03G06230, OBART03G08260, OBART03G14410, OBART03G33420, OBART03G34910, OBART03G36990, OBART04G00680, OBART04G03240, OBART04G22060, OBART04G23330, OBART05G02940, OBART05G04280, OBART05G08210, OBART05G18870, OBART05G20090, OBART06G05680, OBART06G07220, OBART06G25700, OBART07G11140, OBART07G23030, OBART08G08570, OBART08G18200, OBART08G21990, OBART09G00540, OBART09G08530, OBART09G13290, OBART09G18010, OBART10G09240, OBART10G11350, OBART10G12930, OBART10G14020, OBART10G14110, OBART11G01680, OBART11G05340, OBART11G05560, OBART11G13590, OBART11G15850, OBART11G17470, OBART11G19850, OBART12G01390, OBART12G03570, OBART12G04580, OBART12G07200